Organism: Zea mays
Source: MapMan bin assignment (MapMan store resource 537)

Genes assigned to this bin (3):
- Zm00001d003567
- LOC100284700 (uncharacterized LOC100284700)
- LOC100193485 (26S proteasome non-ATPase regulatory subunit 11-like protein)

MapMan bin: Protein homeostasis > ubiquitin-proteasome system > 26S proteasome > 19S regulatory particle > lid subcomplex > regulatory component RPN6
Identifier: 19.2.5.2.2.3
Parent bin: Protein homeostasis > ubiquitin-proteasome system > 26S proteasome > 19S regulatory particle > lid subcomplex
